Amine and polyamine biosynthesis

Organism: Oryza punctata
Source: Plant Reactome R-OPU-5096066; GO: amine biosynthetic process (GO:0009309)

Inferred computationally, by protein orthology, from the curated rice pathway; names of forms and residue numbers follow that pathway's proteins.

Parent pathway: Metabolism and regulation
Contains the pathways:
- Putrescine biosynthesis I
- Putrescine biosynthesis II
- Spermine biosynthesis
- Spermidine biosynthesis
- Allantoin degradation

Members (sub-pathways included) (14): OPUNC01G03620, OPUNC01G26700, OPUNC02G17140, OPUNC02G21640, OPUNC04G00440, OPUNC04G13270, OPUNC04G15310, OPUNC04G27410, OPUNC06G01780, OPUNC06G15430, OPUNC06G21710, OPUNC07G10140, OPUNC07G13860, OPUNC12G16200